Organism: Algoriphagus sanaruensis M8-2, genome GCF_001593605.1 (Bacteroidota); 2 of 5 orthologous groups of one pathway present.

- XapA, Purine nucleoside phosphorylase (COG0005; EC 2.4.2.1): AO498_RS04850 (WP_067544351.1, 272 aa)
- HptA, Hypoxanthine-guanine phosphoribosyltransferase (COG0634; EC 2.4.2.8): AO498_RS00780 (WP_067542364.1, 179 aa)
Not found in this genome: DeoD (COG0813), Apt (COG0503), Hpt1 (COG2236)

Pathway or system: Purine salvage.
